Organism: Brassica oleracea
Source: MapMan bin assignment (PLAZA 5.0)

Genes assigned to this bin (1):
- BolC1t01214H

MapMan bin: DNA damage response > homologous recombination repair (HR) > Smc5-Smc6 complex > NSE5-NSE6 subcomplex > component NSE6/SNI1
Identifier: 14.3.6.3.2
Parent bin: DNA damage response > homologous recombination repair (HR) > Smc5-Smc6 complex > NSE5-NSE6 subcomplex
